EMBL GEMs Spongiibacterium flavum DSM 22638: Anaplerotic Reactions
Organism: Spongiibacterium flavum DSM 22638
5 reactions and 8 genes.
The model file names no subsystems; reactions are grouped by the subsystem or pathway that their identifiers have in BiGG, VMH, KEGG or MetaCyc, so a group may be only a fragment of its pathway.

reaction | equation | compartment | EC | gene rule | PMID
ME2: Malic enzyme (NADP) | L-Malate + Nicotinamide adenine dinucleotide phosphate => CO2 + Nicotinamide adenine dinucleotide phosphate - reduced + Pyruvate | cytosol | 1.1.1.40 | WP_073179019.1 | -
PPA: Inorganic diphosphatase | H2O + Diphosphate => H+ + 2 Phosphate | cytosol | 3.6.1.1 | WP_073176004.1 or WP_073177655.1 or WP_073180323.1 or WP_073181185.1 | -
PPA2: Inorganic triphosphatase | H2O + Inorganic triphosphate => H+ + Phosphate + Diphosphate | cytosol | 3.6.1.25 | WP_073177655.1 or WP_073181185.1 | -
PPC: Phosphoenolpyruvate carboxylase | CO2 + H2O + Phosphoenolpyruvate => H+ + Oxaloacetate + Phosphate | cytosol | 4.1.1.31 | WP_073181424.1 | -
PPCK: Phosphoenolpyruvate carboxykinase | ATP + Oxaloacetate => ADP + CO2 + Phosphoenolpyruvate | cytosol | 4.1.1.49 | WP_073177962.1 or WP_073180073.1 | -